# Dorso-ventral axis formation - Phyllostomus discolor (pale spear-nosed bat)
KEGG pathway pdic04320
Organism: Phyllostomus discolor (pale spear-nosed bat) (Eukaryotes > Animals > Mammals > Chiroptera)
Projected from a reference pathway through KEGG orthologs, so not all of it need apply to this organism.
Class: Organismal Systems > Development and regeneration

Interactions and regulation (reference wiring, genes placed by orthology)
* EGFR activates GRB2.
* SOS2/SOS1 binds GRB2.
* KRAS binds GRB2.
* KRAS activates BRAF.
* BRAF phosphorylates MAP2K1.
* MAP2K1 phosphorylates MAPK3/MAPK1.
* MAPK3/MAPK1 phosphorylates ETS1.
* MAPK3/MAPK1 inhibits ETV7/ETV6.

Genes
* SPIRE2 (114490132): spire [K02098]
* SPIRE1 (114506348): spire [K02098]
* PIWIL1 (114489730): aubergine [K02156]
* PIWIL4 (114500160): aubergine [K02156]
* PIWIL2 (114502835): aubergine [K02156]
* FMN2 (114512392): formin 2 [K02184]
* NOTCH1 (114496082): Notch 1 [K02599]
* CPEB1 (114488530): cytoplasmic polyadenylation element-binding protein 1 isoform X4 [K02602]
* CPEB2 (114491573): LOW QUALITY PROTEIN: cytoplasmic polyadenylation element-binding protein 2 [K02602]
* CPEB3 (114496664): cytoplasmic polyadenylation element-binding protein 3 isoform X1 [K02602]
* CPEB4 (114509212): cytoplasmic polyadenylation element-binding protein 4 isoform X1 [K02602]
* ETS1 (114509213): protein C-ets-1 isoform X1 [K02678]
* SOS2 (114493440): LOW QUALITY PROTEIN: son of sevenless homolog 2 [K03099]
* SOS1 (114499241): son of sevenless homolog 1 isoform X1 [K03099]
* ETV7 (114494746): transcription factor ETV7 isoform X3 [K03211]
* ETV6 (114512638): transcription factor ETV6 isoform X1 [K03211]
* EGFR (114507607): epidermal growth factor receptor [K04361; EC 2.7.10.1]
* GRB2 (114503433): growth factor receptor-bound protein 2 [K04364]
* BRAF (114507230): serine/threonine-protein kinase B-raf isoform X2 [K04365; EC 2.7.11.1]
* MAP2K1 (114491735): dual specificity mitogen-activated protein kinase kinase 1 isoform X1 [K04368; EC 2.7.12.2]
* MAPK3 (114496946): mitogen-activated protein kinase 3 [K04371; EC 2.7.11.24]
* MAPK1 (114510156): mitogen-activated protein kinase 1 [K04371; EC 2.7.11.24]
* KRAS (114512682): GTPase KRas isoform X1 [K07827]
* NOTCH2 (114488857): neurogenic locus notch homolog protein 2 isoform X1 [K20994]
* NOTCH3 (114502481): Notch 3 [K20995]
* NOTCH4 (114495474): Notch 4 [K20996]
